Cell Envelope Biosynthesis in Roseateles depolymerans KCTC 42856
Subsystem of EMBL GEMs Roseateles depolymerans KCTC 42856, a genome-scale metabolic model of Roseateles depolymerans KCTC 42856. It holds 108 reactions and 37 genes.
The model file names no subsystems; reactions are grouped by the subsystem or pathway that their identifiers have in BiGG, VMH, KEGG or MetaCyc, so a group may be only a fragment of its pathway.

1. 3-oxoacyl-[acyl-carrier-protein] reductase (n-C4:0) (3OAR40), EC 1.1.1.100
   Acetoacetyl-ACP + H+ + NADPH <=> (3R)-3-Hydroxyacyl-[acyl-carrier protein] + NADP+  (cytosol)
   Genes: WP_058934224.1 or WP_058936431.1 or WP_083525606.1

2. 3-hydroxyacyl-[acyl-carrier-protein] dehydratase (n-C4:0) (3HAD40), EC 4.2.1.58
   (3R)-3-Hydroxyacyl-[acyl-carrier protein] => But-2-enoyl-[acyl-carrier protein] + H2O  (cytosol)
   Genes: WP_058934361.1

3. Enoyl-[acyl-carrier-protein] reductase (NADH) (n-C4:0) (EAR40x), EC 2.3.1.-
   But-2-enoyl-[acyl-carrier protein] + H+ + NADH => Butyryl-ACP (n-C4:0ACP) + NAD+  (cytosol)
   Genes: WP_058935493.1 or WP_083525310.1

4. 3-oxoacyl-[acyl-carrier-protein] synthase (n-C6:0) (3OAS60), EC 2.3.1.86
   Butyryl-ACP (n-C4:0ACP) + H+ + Malonyl-[acyl-carrier protein] => 3-Oxohexanoyl-[acyl-carrier protein] + Acyl carrier protein + CO2  (cytosol)
   Genes: WP_058933791.1 or WP_058936429.1 or WP_058936433.1

5. 3-oxoacyl-[acyl-carrier-protein] reductase (n-C6:0) (3OAR60), EC 2.3.1.86
   3-Oxohexanoyl-[acyl-carrier protein] + H+ + NADPH <=> (R)-3-Hydroxyhexanoyl-[acyl-carrier protein] + NADP+  (cytosol)
   Genes: WP_058934224.1 or WP_058936431.1 or WP_083525606.1

6. 3-hydroxyacyl-[acyl-carrier-protein] dehydratase (n-C6:0) (3HAD60), EC 4.2.1.59
   (R)-3-Hydroxyhexanoyl-[acyl-carrier protein] => H2O + Trans-Hex-2-enoyl-[acyl-carrier protein]  (cytosol)
   Genes: WP_058934361.1

7. Enoyl-[acyl-carrier-protein] reductase (NADH) (n-C6:0) (EAR60x), EC 2.3.1.-
   H+ + NADH + Trans-Hex-2-enoyl-[acyl-carrier protein] => Hexanoyl-ACP (n-C6:0ACP) + NAD+  (cytosol)
   Genes: WP_058935493.1 or WP_083525310.1

8. 3-oxoacyl-[acyl-carrier-protein] synthase (n-C8:0) (3OAS80), EC 2.3.1.86
   H+ + Hexanoyl-ACP (n-C6:0ACP) + Malonyl-[acyl-carrier protein] => 3-Oxooctanoyl-[acyl-carrier protein] + Acyl carrier protein + CO2  (cytosol)
   Genes: WP_058933791.1 or WP_058936429.1 or WP_058936433.1

9. 3-oxoacyl-[acyl-carrier-protein] reductase (n-C8:0) (3OAR80), EC 2.3.1.86
   3-Oxooctanoyl-[acyl-carrier protein] + H+ + NADPH <=> (R)-3-Hydroxyoctanoyl-[acyl-carrier protein] + NADP+  (cytosol)
   Genes: WP_058934224.1 or WP_058936431.1 or WP_083525606.1

10. 3-hydroxyacyl-[acyl-carrier-protein] dehydratase (n-C8:0) (3HAD80), EC 4.2.1.59
   (R)-3-Hydroxyoctanoyl-[acyl-carrier protein] => H2O + Trans-Oct-2-enoyl-[acyl-carrier protein]  (cytosol)
   Genes: WP_058934361.1

11. Enoyl-[acyl-carrier-protein] reductase (NADH) (n-C8:0) (EAR80x), EC 2.3.1.-
   H+ + NADH + Trans-Oct-2-enoyl-[acyl-carrier protein] => NAD+ + Octanoyl-ACP (n-C8:0ACP)  (cytosol)
   Genes: WP_058935493.1 or WP_083525310.1

12. 3-oxoacyl-[acyl-carrier-protein] synthase (n-C10:0) (3OAS100), EC 2.3.1.86
   H+ + Malonyl-[acyl-carrier protein] + Octanoyl-ACP (n-C8:0ACP) => 3-Oxodecanoyl-[acyl-carrier protein] + Acyl carrier protein + CO2  (cytosol)
   Genes: WP_058933791.1 or WP_058936429.1 or WP_058936433.1

13. 3-oxoacyl-[acyl-carrier-protein] reductase (n-C10:0) (3OAR100), EC 2.3.1.86
   3-Oxodecanoyl-[acyl-carrier protein] + H+ + NADPH <=> (R)-3-Hydroxydecanoyl-[acyl-carrier protein] + NADP+  (cytosol)
   Genes: WP_058934224.1 or WP_058936431.1 or WP_083525606.1

14. 3-hydroxyacyl-[acyl-carrier-protein] dehydratase (n-C10:0) (3HAD100), EC 4.2.1.59
   (R)-3-Hydroxydecanoyl-[acyl-carrier protein] => H2O + Trans-Dec-2-enoyl-[acyl-carrier protein]  (cytosol)
   Genes: WP_058934361.1

15. Enoyl-[acyl-carrier-protein] reductase (NADH) (n-C10:0) (EAR100x), EC 2.3.1.-
   H+ + NADH + Trans-Dec-2-enoyl-[acyl-carrier protein] => Decanoyl-ACP (n-C10:0ACP) + NAD+  (cytosol)
   Genes: WP_058935493.1 or WP_083525310.1

16. 3-oxoacyl-[acyl-carrier-protein] synthase (n-C12:0) (3OAS120), EC 2.3.1.86
   Decanoyl-ACP (n-C10:0ACP) + H+ + Malonyl-[acyl-carrier protein] => 3-Oxododecanoyl-[acyl-carrier protein] + Acyl carrier protein + CO2  (cytosol)
   Genes: WP_058933791.1 or WP_058936429.1 or WP_058936433.1

17. 3-oxoacyl-[acyl-carrier-protein] reductase (n-C12:0) (3OAR120), EC 2.3.1.86
   3-Oxododecanoyl-[acyl-carrier protein] + H+ + NADPH <=> (R)-3-Hydroxydodecanoyl-[acyl-carrier protein] + NADP+  (cytosol)
   Genes: WP_058934224.1 or WP_058936431.1 or WP_083525606.1

18. 3-hydroxyacyl-[acyl-carrier-protein] dehydratase (n-C12:0) (3HAD120), EC 4.2.1.59
   (R)-3-Hydroxydodecanoyl-[acyl-carrier protein] => H2O + Trans-Dodec-2-enoyl-[acyl-carrier protein]  (cytosol)
   Genes: WP_058934361.1

19. Enoyl-[acyl-carrier-protein] reductase (NADH) (n-C12:0) (EAR120x), EC 2.3.1.-
   H+ + NADH + Trans-Dodec-2-enoyl-[acyl-carrier protein] => Dodecanoyl-ACP (n-C12:0ACP) + NAD+  (cytosol)
   Genes: WP_058935493.1 or WP_083525310.1

20. 3-oxoacyl-[acyl-carrier-protein] synthase (n-C14:0) (3OAS140), EC 2.3.1.86
   Dodecanoyl-ACP (n-C12:0ACP) + H+ + Malonyl-[acyl-carrier protein] => 3-Oxotetradecanoyl-[acyl-carrier protein] + Acyl carrier protein + CO2  (cytosol)
   Genes: WP_058933791.1 or WP_058936429.1 or WP_058936433.1

21. 3-oxoacyl-[acyl-carrier-protein] reductase (n-C14:0) (3OAR140), EC 2.3.1.86
   3-Oxotetradecanoyl-[acyl-carrier protein] + H+ + NADPH <=> (R)-3-Hydroxytetradecanoyl-[acyl-carrier protein] + NADP+  (cytosol)
   Genes: WP_058934224.1 or WP_058936431.1 or WP_083525606.1

22. 3-hydroxyacyl-[acyl-carrier-protein] dehydratase (n-C14:0) (3HAD140), EC 4.2.1.59
   (R)-3-Hydroxytetradecanoyl-[acyl-carrier protein] => H2O + Trans-Tetradec-2-enoyl-[acyl-carrier protein]  (cytosol)
   Genes: WP_058934361.1

23. Enoyl-[acyl-carrier-protein] reductase (NADH) (n-C14:0) (EAR140x), EC 2.3.1.-
   H+ + NADH + Trans-Tetradec-2-enoyl-[acyl-carrier protein] => Myristoyl-ACP (n-C14:0ACP) + NAD+  (cytosol)
   Genes: WP_058935493.1 or WP_083525310.1

24. 3-oxoacyl-[acyl-carrier-protein] synthase (n-C16:0) (3OAS160), EC 2.3.1.86
   H+ + Malonyl-[acyl-carrier protein] + Myristoyl-ACP (n-C14:0ACP) => 3-Oxohexadecanoyl-[acyl-carrier protein] + Acyl carrier protein + CO2  (cytosol)
   Genes: WP_058933791.1 or WP_058936429.1 or WP_058936433.1

25. 3-oxoacyl-[acyl-carrier-protein] reductase (n-C16:0) (3OAR160), EC 2.3.1.86
   3-Oxohexadecanoyl-[acyl-carrier protein] + H+ + NADPH <=> R-3-hydroxypalmitoyl-[acyl-carrier protein] + NADP+  (cytosol)
   Genes: WP_058934224.1 or WP_058936431.1 or WP_083525606.1

26. 3-hydroxyacyl-[acyl-carrier-protein] dehydratase (n-C16:0) (3HAD160), EC 4.2.1.59
   R-3-hydroxypalmitoyl-[acyl-carrier protein] => H2O + Trans-Hexadec-2-enoyl-[acyl-carrier protein]  (cytosol)
   Genes: WP_058934361.1

27. Enoyl-[acyl-carrier-protein] reductase (NADH) (n-C16:0) (EAR160x), EC 1.3.1.9
   H+ + NADH + Trans-Hexadec-2-enoyl-[acyl-carrier protein] => NAD+ + Palmitoyl-ACP (n-C16:0ACP)  (cytosol)
   Genes: WP_058935493.1 or WP_083525310.1

28. 3-oxoacyl-[acyl-carrier-protein] synthase (n-C18:0) (3OAS180), EC 2.3.1.41
   H+ + Malonyl-[acyl-carrier protein] + Palmitoyl-ACP (n-C16:0ACP) => 3-Oxooctadecanoyl-[acyl-carrier protein] + Acyl carrier protein + CO2  (cytosol)
   Genes: WP_058933791.1 or WP_058936429.1 or WP_058936433.1

29. 3-oxoacyl-[acyl-carrier-protein] reductase (n-C18:0) (3OAR180), EC 1.1.1.100
   3-Oxooctadecanoyl-[acyl-carrier protein] + H+ + NADPH <=> (R)-3-Hydroxyoctadecanoyl-[acyl-carrier protein] + NADP+  (cytosol)
   Genes: WP_058934224.1 or WP_058936431.1 or WP_083525606.1

30. 3-hydroxyacyl-[acyl-carrier-protein] dehydratase (n-C18:0) (3HAD180), EC 4.2.1.61
   (R)-3-Hydroxyoctadecanoyl-[acyl-carrier protein] => H2O + Trans-octadec-2-enoyl-[acyl-carrier protein]  (cytosol)
   Genes: WP_058934361.1

31. Enoyl-[acyl-carrier-protein] reductase (NADH) (n-C18:0) (EAR180x), EC 1.3.1.9
   H+ + NADH + Trans-octadec-2-enoyl-[acyl-carrier protein] => NAD+ + Octadecanoyl-ACP (n-C18:0ACP)  (cytosol)
   Genes: WP_058935493.1 or WP_083525310.1

32. Enoyl-[acyl-carrier-protein] reductase (NADPH) (n-C18:0) (EAR180y), EC 1.3.1.10
   H+ + NADPH + Trans-octadec-2-enoyl-[acyl-carrier protein] => NADP+ + Octadecanoyl-ACP (n-C18:0ACP)  (cytosol)
   Genes: WP_058935493.1

33. Acyl-[acyl-carrier-protein] synthetase (n-C14:0) (AACPS1), EC 6.2.1.20
   Acyl carrier protein + ATP + Tetradecanoate (n-C14:0) => AMP + Myristoyl-ACP (n-C14:0ACP) + Diphosphate  (cytosol)
   Genes: WP_058933272.1

34. Acyl-[acyl-carrier-protein] synthetase  (n-C14:1) (AACPS2), EC 6.2.1.20
   Acyl carrier protein + ATP + Tetradecenoate (n-C14:1) => AMP + Diphosphate + Cis-tetradec-7-enoyl-[acyl-carrier protein] (n-C14:1)  (cytosol)
   Genes: WP_058933272.1

35. 3-oxoacyl-[acyl-carrier-protein] synthase (n-C16:1) (3OAS161), EC 2.3.1.41
   H+ + Malonyl-[acyl-carrier protein] + Cis-tetradec-7-enoyl-[acyl-carrier protein] (n-C14:1) => 3-oxo-cis-palm-9-eoyl-[acyl-carrier protein] + Acyl carrier protein + CO2  (cytosol)
   Genes: WP_058933791.1 or WP_058936429.1 or WP_058936433.1

36. 3-oxoacyl-[acyl-carrier-protein] reductase (n-C16:1) (3OAR161), EC 1.1.1.100
   3-oxo-cis-palm-9-eoyl-[acyl-carrier protein] + H+ + NADPH => (R)-3-hydroxy-cis-palm-9-eoyl-[acyl-carrier protein] + NADP+  (cytosol)
   Genes: WP_058934224.1 or WP_058936431.1 or WP_083525606.1

37. 3-hydroxyacyl-[acyl-carrier-protein] dehydratase (n-C16:1) (3HAD161), EC 4.2.1.61
   (R)-3-hydroxy-cis-palm-9-eoyl-[acyl-carrier protein] => H2O + Trans-3-cis-9-palmitoleoyl-[acyl-carrier protein]  (cytosol)
   Genes: WP_058934361.1

38. Enoyl-[acyl-carrier-protein] reductase (NADH) (n-C16:1) (EAR161x), EC 1.3.1.9
   H+ + NADH + Trans-3-cis-9-palmitoleoyl-[acyl-carrier protein] => Cis-hexadec-9-enoyl-[acyl-carrier protein] (n-C16:1) + NAD+  (cytosol)
   Genes: WP_058935493.1 or WP_083525310.1

39. 3-oxoacyl-[acyl-carrier-protein] synthase (n-C18:1) (3OAS181), EC 2.3.1.179
   H+ + Cis-hexadec-9-enoyl-[acyl-carrier protein] (n-C16:1) + Malonyl-[acyl-carrier protein] => 3-oxo-cis-vacc-11-enoyl-[acyl-carrier protein] + Acyl carrier protein + CO2  (cytosol)
   Genes: WP_058933791.1 or WP_058936429.1 or WP_058936433.1

40. 3-oxoacyl-[acyl-carrier-protein] reductase (n-C18:1) (3OAR181), EC 1.1.1.100
   3-oxo-cis-vacc-11-enoyl-[acyl-carrier protein] + H+ + NADPH => (R)-3-hydroxy-cis-vacc-11-enoyl-[acyl-carrier protein] + NADP+  (cytosol)
   Genes: WP_058934224.1 or WP_058936431.1 or WP_083525606.1

41. 3-hydroxyacyl-[acyl-carrier-protein] dehydratase (n-C18:1) (3HAD181), EC 4.2.1.61
   (R)-3-hydroxy-cis-vacc-11-enoyl-[acyl-carrier protein] => H2O + Trans-3-cis-11-vacceoyl-[acyl-carrier protein]  (cytosol)
   Genes: WP_058934361.1

42. Enoyl-[acyl-carrier-protein] reductase (NADH) (n-C18:1) (EAR181x), EC 1.3.1.9
   H+ + NADH + Trans-3-cis-11-vacceoyl-[acyl-carrier protein] => NAD+ + Cis-octadec-11-enoyl-[acyl-carrier protein] (n-C18:1)  (cytosol)
   Genes: WP_058935493.1 or WP_083525310.1

43. Enoyl-[acyl-carrier-protein] reductase (NADPH) (n-C18:1) (EAR181y), EC 1.3.1.10
   H+ + NADPH + Trans-3-cis-11-vacceoyl-[acyl-carrier protein] => NADP+ + Cis-octadec-11-enoyl-[acyl-carrier protein] (n-C18:1)  (cytosol)
   Genes: WP_058935493.1

44. Acyl-[acyl-carrier-protein] synthetase  (n-C16:0) (AACPS3), EC 6.2.1.20
   Acyl carrier protein + ATP + Hexadecanoate (n-C16:0) => AMP + Palmitoyl-ACP (n-C16:0ACP) + Diphosphate  (cytosol)
   Genes: WP_058933272.1

45. Acyl-[acyl-carrier-protein] synthetase  (n-C16:1) (AACPS4)
   Acyl carrier protein + ATP + Hexadecenoate (n-C16:1) => AMP + Cis-hexadec-9-enoyl-[acyl-carrier protein] (n-C16:1) + Diphosphate  (cytosol)
   Genes: WP_058933272.1

46. Acyl-[acyl-carrier-protein] synthetase  (n-C18:1) (AACPS5)
   Acyl carrier protein + ATP + Octadecenoate (n-C18:1) => AMP + Cis-octadec-11-enoyl-[acyl-carrier protein] (n-C18:1) + Diphosphate  (cytosol)
   Genes: WP_058933272.1

47. Acyl-[acyl-carrier-protein] synthetase  (n-C18:0) (AACPS6), EC 6.2.1.20
   Acyl carrier protein + ATP + Octadecanoate (n-C18:0) => AMP + Octadecanoyl-ACP (n-C18:0ACP) + Diphosphate  (cytosol)
   Genes: WP_058933272.1

48. Acyl-[acyl-carrier-protein] synthetase  (n-C12:0) (AACPS7), EC 6.2.1.
   Acyl carrier protein + ATP + Dodecanoate (n-C12:0) => AMP + Dodecanoyl-ACP (n-C12:0ACP) + Diphosphate  (cytosol)
   Genes: WP_058933272.1

49. Acyl-[acyl-carrier-protein] synthetase  (n-C10:0) (AACPS8), EC 6.2.1.20
   Acyl carrier protein + ATP + Decanoate (n-C10:0) => AMP + Decanoyl-ACP (n-C10:0ACP) + Diphosphate  (cytosol)
   Genes: WP_058933272.1

50. Acyl-[acyl-carrier-protein] synthetase  (n-C8:0) (AACPS9), EC 6.2.1.
   Acyl carrier protein + ATP + Octanoate (n-C8:0) => AMP + Octanoyl-ACP (n-C8:0ACP) + Diphosphate  (cytosol)
   Genes: WP_058933272.1

51. Fatty-acyl-ACP hydrolase (FA80ACPHi), EC 3.1.2.21
   H2O + Octanoyl-ACP (n-C8:0ACP) => Acyl carrier protein + H+ + Octanoate (n-C8:0)  (cytosol)

52. Enoyl-[acyl-carrier-protein] reductase (NADPH) (n-C16:1) (EAR161y), EC 1.3.1.10
   H+ + NADPH + Trans-3-cis-9-palmitoleoyl-[acyl-carrier protein] => Cis-hexadec-9-enoyl-[acyl-carrier protein] (n-C16:1) + NADP+  (cytosol)
   Genes: WP_058935493.1

53. Enoyl-[acyl-carrier-protein] reductase (NADPH) (n-C16:0) (EAR160y), EC 1.3.1.10
   H+ + NADPH + Trans-Hexadec-2-enoyl-[acyl-carrier protein] => NADP+ + Palmitoyl-ACP (n-C16:0ACP)  (cytosol)
   Genes: WP_058935493.1

54. Enoyl-[acyl-carrier-protein] reductase (NADPH) (n-C14:0) (EAR140y), EC 2.3.1.86
   H+ + NADPH + Trans-Tetradec-2-enoyl-[acyl-carrier protein] => Myristoyl-ACP (n-C14:0ACP) + NADP+  (cytosol)
   Genes: WP_058935493.1

55. Enoyl-[acyl-carrier-protein] reductase (NADPH) (n-C12:0) (EAR120y), EC 2.3.1.86
   H+ + NADPH + Trans-Dodec-2-enoyl-[acyl-carrier protein] => Dodecanoyl-ACP (n-C12:0ACP) + NADP+  (cytosol)
   Genes: WP_058935493.1

56. Enoyl-[acyl-carrier-protein] reductase (NADPH) (n-C10:0) (EAR100y), EC 2.3.1.86
   H+ + NADPH + Trans-Dec-2-enoyl-[acyl-carrier protein] => Decanoyl-ACP (n-C10:0ACP) + NADP+  (cytosol)
   Genes: WP_058935493.1

57. Trans-2-decenoyl-ACP isomerase (T2DECAI)
   Trans-Dec-2-enoyl-[acyl-carrier protein] <=> Cis-dec-3-enoyl-[acyl-carrier protein] (n-C10:1)  (cytosol)

58. 3-oxoacyl-[acyl-carrier-protein] synthase (n-C12:1) (3OAS121), EC 2.3.1.41
   Cis-dec-3-enoyl-[acyl-carrier protein] (n-C10:1) + H+ + Malonyl-[acyl-carrier protein] => 3-oxo-cis-dodec-5-enoyl-[acyl-carrier protein] + Acyl carrier protein + CO2  (cytosol)
   Genes: WP_058933791.1 or WP_058936429.1 or WP_058936433.1

59. 3-oxoacyl-[acyl-carrier-protein] reductase (n-C12:1) (3OAR121), EC 1.1.1.100
   3-oxo-cis-dodec-5-enoyl-[acyl-carrier protein] + H+ + NADPH => (R)-3-hydroxy-cis-dodec-5-enoyl-[acyl-carrier protein] + NADP+  (cytosol)
   Genes: WP_058934224.1 or WP_058936431.1 or WP_083525606.1

60. 3-hydroxyacyl-[acyl-carrier-protein] dehydratase (n-C12:1) (3HAD121), EC 4.2.1.61
   (R)-3-hydroxy-cis-dodec-5-enoyl-[acyl-carrier protein] => H2O + Trans-3-cis-5-dodecenoyl-[acyl-carrier protein]  (cytosol)
   Genes: WP_058934361.1

61. Enoyl-[acyl-carrier-protein] reductase (NADH) (n-C12:1) (EAR121x), EC 1.3.1.9
   H+ + NADH + Trans-3-cis-5-dodecenoyl-[acyl-carrier protein] => Cis-dodec-5-enoyl-[acyl-carrier protein] (n-C12:1) + NAD+  (cytosol)
   Genes: WP_058935493.1 or WP_083525310.1

62. 3-oxoacyl-[acyl-carrier-protein] synthase (n-C14:1) (3OAS141), EC 2.3.1.41
   Cis-dodec-5-enoyl-[acyl-carrier protein] (n-C12:1) + H+ + Malonyl-[acyl-carrier protein] => 3-oxo-cis-myristol-7-eoyl-[acyl-carrier protein] + Acyl carrier protein + CO2  (cytosol)
   Genes: WP_058933791.1 or WP_058936429.1 or WP_058936433.1

63. 3-oxoacyl-[acyl-carrier-protein] reductase (n-C14:1) (3OAR141), EC 1.1.1.100
   3-oxo-cis-myristol-7-eoyl-[acyl-carrier protein] + H+ + NADPH => (R)-3-hydroxy-cis-myristol-7-eoyl-[acyl-carrier protein] + NADP+  (cytosol)
   Genes: WP_058934224.1 or WP_058936431.1 or WP_083525606.1

64. 3-hydroxyacyl-[acyl-carrier-protein] dehydratase (n-C14:1) (3HAD141), EC 4.2.1.61
   (R)-3-hydroxy-cis-myristol-7-eoyl-[acyl-carrier protein] => H2O + Trans-3-cis-7-myristoleoyl-[acyl-carrier protein]  (cytosol)
   Genes: WP_058934361.1

65. Enoyl-[acyl-carrier-protein] reductase (NADH) (n-C14:1) (EAR141x), EC 1.3.1.9
   H+ + NADH + Trans-3-cis-7-myristoleoyl-[acyl-carrier protein] => NAD+ + Cis-tetradec-7-enoyl-[acyl-carrier protein] (n-C14:1)  (cytosol)
   Genes: WP_058935493.1 or WP_083525310.1

66. Enoyl-[acyl-carrier-protein] reductase (NADPH) (n-C14:1) (EAR141y), EC 1.3.1.10
   H+ + NADPH + Trans-3-cis-7-myristoleoyl-[acyl-carrier protein] => NADP+ + Cis-tetradec-7-enoyl-[acyl-carrier protein] (n-C14:1)  (cytosol)
   Genes: WP_058935493.1

67. Enoyl-[acyl-carrier-protein] reductase (NADPH) (n-C12:1) (EAR121y), EC 1.3.1.10
   H+ + NADPH + Trans-3-cis-5-dodecenoyl-[acyl-carrier protein] => Cis-dodec-5-enoyl-[acyl-carrier protein] (n-C12:1) + NADP+  (cytosol)
   Genes: WP_058935493.1

68. Enoyl-[acyl-carrier-protein] reductase (NADPH) (n-C8:0) (EAR80y), EC 2.3.1.86
   H+ + NADPH + Trans-Oct-2-enoyl-[acyl-carrier protein] => NADP+ + Octanoyl-ACP (n-C8:0ACP)  (cytosol)
   Genes: WP_058935493.1

69. Enoyl-[acyl-carrier-protein] reductase (NADPH) (n-C6:0) (EAR60y), EC 2.3.1.86
   H+ + NADPH + Trans-Hex-2-enoyl-[acyl-carrier protein] => Hexanoyl-ACP (n-C6:0ACP) + NADP+  (cytosol)
   Genes: WP_058935493.1

70. Enoyl-[acyl-carrier-protein] reductase (NADPH) (n-C4:0) (EAR40y), EC 2.3.1.86
   But-2-enoyl-[acyl-carrier protein] + H+ + NADPH => Butyryl-ACP (n-C4:0ACP) + NADP+  (cytosol)
   Genes: WP_058935493.1

71. D-alanine-D-alanine ligase (reversible) (ALAALAr), EC 6.3.2.4
   2 D-Alanine + ATP <=> ADP + D-Alanyl-D-alanine + H+ + Phosphate  (cytosol)
   Genes: WP_058934125.1

72. UDP-N-acetylmuramoyl-L-alanyl-D-glutamyl-meso-2,6-diaminopimeloyl-D-alanyl-D-alanine synthetase (UGMDDS), EC 6.3.2.10
   D-Alanyl-D-alanine + ATP + UDP-N-acetylmuramoyl-L-alanyl-D-gamma-glutamyl-meso-2,6-diaminopimelate => ADP + H+ + Phosphate + UDP-N-acetylmuramoyl-L-alanyl-D-glutamyl-meso-2,6-diaminopimeloyl-D-alanyl-D-alanine  (cytosol)
   Genes: WP_058934120.1

73. Phospho-N-acetylmuramoyl-pentapeptide-transferase (meso-2,6-diaminopimelate) (PAPPT3), EC 2.7.8.13
   Undecaprenyl phosphate + UDP-N-acetylmuramoyl-L-alanyl-D-glutamyl-meso-2,6-diaminopimeloyl-D-alanyl-D-alanine => Undecaprenyl-diphospho-N-acetylmuramoyl-L-alanyl-D-glutamyl-meso-2,6-diaminopimeloyl-D-alanyl-D-alanine + UMP  (cytosol)
   Genes: WP_058934121.1

74. UDP-N-acetylglucosamine-N-acetylmuramyl-(pentapeptide)pyrophosphoryl-undecaprenol N-acetylglucosamine transferase (UAGPT3), EC 2.4.1.227
   UDP-N-acetyl-D-glucosamine + Undecaprenyl-diphospho-N-acetylmuramoyl-L-alanyl-D-glutamyl-meso-2,6-diaminopimeloyl-D-alanyl-D-alanine => H+ + Undecaprenyl-diphospho-N-acetylmuramoyl-(N-acetylglucosamine)-L-ala-D-glu-meso-2,6-diaminopimeloyl-D-ala-D-ala + UDP  (cytosol)
   Genes: WP_058934123.1

75. Ethanolamine ammonia-lyase (ETHAAL), EC 4.3.1.7
   Ethanolamine => Acetaldehyde + Ammonium  (cytosol)

76. Fatty-acid-CoA ligase (decanoate transport via vectoral Co-A coupling) (FACOAL100t2pp)
   ATP [cytosol] + CoA [cytosol] + Decanoate (n-C10:0) [periplasm] + H+ [periplasm] => AMP [cytosol] + Decanoyl-CoA (n-C10:0CoA) [cytosol] + H+ [cytosol] + Diphosphate [cytosol]
   Genes: WP_058934252.1 or WP_058934448.1 or WP_058936922.1

77. Fatty-acid-CoA thioesterase (decanoate) (FACOAE100), EC 3.1.2.2
   Decanoyl-CoA (n-C10:0CoA) + H2O => CoA + Decanoate (n-C10:0) + H+  (cytosol)

78. Fatty-acid-CoA ligase (dodecanoate transport via vectoral Co-A coupling) (FACOAL120t2pp)
   ATP [cytosol] + CoA [cytosol] + Dodecanoate (n-C12:0) [periplasm] + H+ [periplasm] => AMP [cytosol] + Dodecanoyl-CoA (n-C12:0CoA) [cytosol] + H+ [cytosol] + Diphosphate [cytosol]
   Genes: WP_058934252.1 or WP_058934448.1 or WP_058936922.1

79. Fatty-acid-CoA ligase (tetradecanoate transport via vectoral Co-A coupling) (FACOAL140t2pp)
   ATP [cytosol] + CoA [cytosol] + H+ [periplasm] + Tetradecanoate (n-C14:0) [periplasm] => AMP [cytosol] + H+ [cytosol] + Diphosphate [cytosol] + Tetradecanoyl-CoA (n-C14:0CoA) [cytosol]
   Genes: WP_058934252.1 or WP_058934448.1 or WP_058936922.1

80. Fatty-acid-CoA thioesterase (tetradecanoate) (FACOAE140), EC 3.1.2.2
   H2O + Tetradecanoyl-CoA (n-C14:0CoA) => CoA + H+ + Tetradecanoate (n-C14:0)  (cytosol)
   Genes: WP_058933849.1

81. Fatty-acid-CoA ligase (tetradecenoate transport via vectoral Co-A coupling) (FACOAL141t2pp)
   ATP [cytosol] + CoA [cytosol] + H+ [periplasm] + Tetradecenoate (n-C14:1) [periplasm] => AMP [cytosol] + H+ [cytosol] + Diphosphate [cytosol] + Tetradecenoyl-CoA (n-C14:1CoA) [cytosol]
   Genes: WP_058934252.1 or WP_058936922.1

82. Fatty-acid-CoA ligase (hexadecanoate transport via vectoral Co-A coupling) (FACOAL160t2pp)
   ATP [cytosol] + CoA [cytosol] + H+ [periplasm] + Hexadecanoate (n-C16:0) [periplasm] => AMP [cytosol] + H+ [cytosol] + Palmitoyl-CoA (n-C16:0CoA) [cytosol] + Diphosphate [cytosol]
   Genes: WP_058934252.1 or WP_058934448.1 or WP_058936922.1

83. Fatty-acid-CoA thioesterase (hexadecanoate) (FACOAE160), EC 3.1.2.22
   H2O + Palmitoyl-CoA (n-C16:0CoA) => CoA + H+ + Hexadecanoate (n-C16:0)  (cytosol)
   Genes: WP_058933849.1

84. Fatty-acid-CoA ligase (hexadecenoate transport via vectoral Co-A coupling) (FACOAL161t2pp)
   ATP [cytosol] + CoA [cytosol] + H+ [periplasm] + Hexadecenoate (n-C16:1) [periplasm] => AMP [cytosol] + H+ [cytosol] + Hexadecenoyl-CoA (n-C16:1CoA) [cytosol] + Diphosphate [cytosol]
   Genes: WP_058934252.1 or WP_058936922.1

85. Fatty-acid-CoA thioesterase (hexadecenoate) (FACOAE161)
   H2O + Hexadecenoyl-CoA (n-C16:1CoA) => CoA + H+ + Hexadecenoate (n-C16:1)  (cytosol)
   Genes: WP_058933849.1

86. Fatty-acid-CoA ligase (octadecanoate transport via vectoral Co-A coupling) (FACOAL180t2pp)
   ATP [cytosol] + CoA [cytosol] + H+ [periplasm] + Octadecanoate (n-C18:0) [periplasm] => AMP [cytosol] + H+ [cytosol] + Diphosphate [cytosol] + Stearoyl-CoA (n-C18:0CoA) [cytosol]
   Genes: WP_058934252.1 or WP_058936922.1

87. Fatty-acid-CoA thioesterase (octadecanoate) (FACOAE180), EC 3.1.2.2
   H2O + Stearoyl-CoA (n-C18:0CoA) => CoA + H+ + Octadecanoate (n-C18:0)  (cytosol)

88. Fatty-acid-CoA ligase (octadecenoate transport via vectoral Co-A coupling) (FACOAL181t2pp)
   ATP [cytosol] + CoA [cytosol] + H+ [periplasm] + Octadecenoate (n-C18:1) [periplasm] => AMP [cytosol] + H+ [cytosol] + Octadecenoyl-CoA (n-C18:1CoA) [cytosol] + Diphosphate [cytosol]
   Genes: WP_058934252.1 or WP_058936922.1

89. Fatty-acid-CoA ligase (hexanoate transport via vectoral Co-A coupling) (FACOAL60t2pp)
   ATP [cytosol] + CoA [cytosol] + H+ [periplasm] + Hexanoate (n-C6:0) [periplasm] => AMP [cytosol] + H+ [cytosol] + Hexanoyl-CoA (n-C6:0CoA) [cytosol] + Diphosphate [cytosol]
   Genes: WP_058934252.1 or WP_058934448.1 or WP_058936922.1

90. Fatty-acid-CoA ligase (octanoate transport via vectoral Co-A coupling) (FACOAL80t2pp)
   ATP [cytosol] + CoA [cytosol] + H+ [periplasm] + Octanoate (n-C8:0) [periplasm] => AMP [cytosol] + H+ [cytosol] + Octanoyl-CoA (n-C8:0CoA) [cytosol] + Diphosphate [cytosol]
   Genes: WP_058934252.1 or WP_058934448.1 or WP_058936922.1

91. Glucosamine-1-phosphate N-acetyltransferase (G1PACT), EC 2.3.1.157
   Acetyl-CoA + D-Glucosamine 1-phosphate => N-Acetyl-D-glucosamine 1-phosphate + CoA + H+  (cytosol)
   Genes: WP_058936464.1 or WP_058936618.1 or WP_058936827.1

92. UDP-N-acetylglucosamine diphosphorylase (UAGDP), EC 2.7.7.23
   N-Acetyl-D-glucosamine 1-phosphate + H+ + UTP => Diphosphate + UDP-N-acetyl-D-glucosamine  (cytosol)
   Genes: WP_058936464.1 or WP_058936618.1 or WP_058936827.1

93. UDP-N-acetylglucosamine 1-carboxyvinyltransferase (UAGCVT), EC 2.5.1.7
   Phosphoenolpyruvate + UDP-N-acetyl-D-glucosamine => Phosphate + UDP-N-acetyl-3-O-(1-carboxyvinyl)-D-glucosamine  (cytosol)
   Genes: WP_058937053.1

94. UDP-N-acetylenolpyruvoylglucosamine reductase (UAPGR), EC 1.3.1.98
   H+ + NADPH + UDP-N-acetyl-3-O-(1-carboxyvinyl)-D-glucosamine => NADP+ + UDP-N-acetylmuramate  (cytosol)
   Genes: WP_058937526.1

95. UDP-N-acetylmuramoyl-L-alanine synthetase (UAMAS), EC 6.3.2.8
   L-Alanine + ATP + UDP-N-acetylmuramate => ADP + H+ + Phosphate + UDP-N-acetylmuramoyl-L-alanine  (cytosol)
   Genes: WP_058934124.1

96. UDP-N-acetylmuramoyl-L-alanyl-D-glutamate synthetase (UAMAGS), EC 6.3.2.9
   ATP + D-Glutamate + UDP-N-acetylmuramoyl-L-alanine => ADP + H+ + Phosphate + UDP-N-acetylmuramoyl-L-alanyl-D-glutamate  (cytosol)
   Genes: WP_083526004.1

97. UDP-N-acetylmuramoyl-L-alanyl-D-glutamyl-meso-2,6-diaminopimelate synthetase (UAAGDS), EC 6.3.2.13
   Meso-2,6-Diaminoheptanedioate + ATP + UDP-N-acetylmuramoyl-L-alanyl-D-glutamate => ADP + H+ + Phosphate + UDP-N-acetylmuramoyl-L-alanyl-D-gamma-glutamyl-meso-2,6-diaminopimelate  (cytosol)
   Genes: WP_058934119.1

98. UTP-glucose-1-phosphate uridylyltransferase (irreversible) (GALUi), EC 2.7.7.9
   D-Glucose 1-phosphate + H+ + UTP => Diphosphate + UDPglucose  (cytosol)
   Genes: WP_058935402.1

99. UDPglucose 6-dehydrogenase (UDPGD), EC 1.1.1.22
   H2O + 2 NAD+ + UDPglucose => 3 H+ + 2 NADH + UDP-D-glucuronate  (cytosol)
   Genes: WP_058936302.1

100. Glutamine-fructose-6-phosphate transaminase (GF6PTA), EC 2.6.1.16
   D-Fructose 6-phosphate + L-Glutamine => D-Glucosamine 6-phosphate + L-Glutamate  (cytosol)
   Genes: WP_058933578.1 or WP_058933690.1

101. Phosphoglucosamine mutase (PGAMT), EC 5.4.2.10
   D-Glucosamine 1-phosphate <=> D-Glucosamine 6-phosphate  (cytosol)
   Genes: WP_058934857.1

102. Glutamate racemase (GLUR), EC 5.1.1.3
   D-Glutamate <=> L-Glutamate  (cytosol)
   Genes: WP_083525418.1

103. Myo-inositol 1-phosphatase (MI1PP), EC 3.1.3.25
   H2O + 1D-myo-Inositol 1-phosphate => Myo-Inositol + Phosphate  (cytosol)
   Genes: WP_058935431.1

104. DTDP-4-dehydrorhamnose reductase (TDPDRR), EC 1.1.1.133
   DTDP-4-dehydro-6-deoxy-L-mannose + H+ + NADPH => DTDP-L-rhamnose + NADP+  (cytosol)
   Genes: WP_058936297.1

105. Undecaprenyl-diphosphatase (UDCPDP)
   H2O + Undecaprenyl diphosphate => H+ + Phosphate + Undecaprenyl phosphate  (cytosol)
   Genes: WP_058937368.1

106. Undecaprenyl phosphate 4-amino-4-deoxy L-arabinose synthase (UPLA4NT)
   Undecaprenyl phosphate + Uridine 5''-diphospho-{beta}-4-deoxy-4-amino-L-arabinose => Undecaprenyl phosphate-4-amino-4-deoxy-L-arabinose + UDP  (cytosol)
   Genes: WP_083525698.1

107. GDP-mannose phyrophosphatase (GDPMNP), EC 3.6.1.21
   GDP-D-mannose + H2O => GMP + 2 H+ + D-Mannose 1-phosphate  (cytosol)

108. Mannose-1-phosphate guanylyltransferase (GDP) (MAN1PT2), EC 2.7.7.22
   GDP + H+ + D-Mannose 1-phosphate => GDP-D-mannose + Phosphate  (cytosol)
   Genes: WP_058937557.1

Genes: WP_058934361.1, WP_058934224.1, WP_058936431.1, WP_083525606.1, WP_058933791.1, WP_058936429.1, WP_058936433.1, WP_058933272.1, WP_058934125.1, WP_058935493.1, WP_083525310.1, WP_058933849.1, WP_058934252.1, WP_058934448.1, WP_058936922.1, WP_058936464.1, WP_058936618.1, WP_058936827.1, WP_058935402.1, WP_058933578.1, WP_058933690.1, WP_083525418.1, WP_058937557.1, WP_058935431.1, WP_058934121.1, WP_058934857.1, WP_058936297.1, WP_058934119.1, WP_058937053.1, WP_058934123.1, WP_083526004.1, WP_058934124.1, WP_058937526.1, WP_058937368.1, WP_058936302.1, WP_058934120.1, WP_083525698.1